Organism: Beta vulgaris subsp. vulgaris
Source: MapMan bin assignment (MapMan store resource 534)

Genes assigned to this bin (3):
- bv5_115670_jkio
- bv5_120470_rpxp
- bv6_129940_nmnx

MapMan bin: Chromatin organisation > chromatin structure > DNA bridging > linker histone (H1)
Identifier: 12.1.2.1
Parent bin: Chromatin organisation > chromatin structure > DNA bridging
